Aminoacyl-tRNA biosynthesis - Oreochromis niloticus (Nile tilapia)
KEGG pathway onl00970
Organism: Oreochromis niloticus (Nile tilapia) (Eukaryotes > Animals > Fishes > other Teleostei)
Projected from a reference pathway through KEGG orthologs, so not all of it need apply to this organism.
Class: Genetic Information Processing > Translation

Reactions:
L-Tyrosine => L-Tyrosyl-tRNA(Tyr). ATP + L-Tyrosine + tRNA(Tyr) <=> AMP + Diphosphate + L-Tyrosyl-tRNA(Tyr) (R02918, EC 6.1.1.1). Catalysed by tyrosyl-tRNA synthetase: yars1 (100702408), yars2 (100709419).
L-Alanine => L-Alanyl-tRNA. ATP + L-Alanine + tRNA(Ala) <=> AMP + Diphosphate + L-Alanyl-tRNA (R03038, EC 6.1.1.7). Catalysed by alanyl-tRNA synthetase: aars1 (100699263), aars2 (100707509).
L-Arginine => L-Arginyl-tRNA(Arg). ATP + L-Arginine + tRNA(Arg) <=> AMP + Diphosphate + L-Arginyl-tRNA(Arg) (R03646, EC 6.1.1.19). Catalysed by arginyl-tRNA synthetase: rars2 (100711113), rars1 (100711953).
L-Asparagine => L-Asparaginyl-tRNA(Asn). ATP + L-Asparagine + tRNA(Asn) <=> AMP + Diphosphate + L-Asparaginyl-tRNA(Asn) (R03648, EC 6.1.1.22). Catalysed by asparaginyl-tRNA synthetase: nars1 (100701616), nars2 (100709796).
L-Asparaginyl-tRNA(Asn) => L-Aspartyl-tRNA(Asn). L-Asparaginyl-tRNA(Asn) + L-Glutamate + Orthophosphate + ADP <=> L-Aspartyl-tRNA(Asn) + L-Glutamine + ATP + H2O (R04212, EC 6.3.5.6). Catalysed by aspartyl-tRNA(Asn)/glutamyl-tRNA(Gln) amidotransferase subunit A: qrsl1 (100695455); aspartyl-tRNA(Asn)/glutamyl-tRNA(Gln) amidotransferase subunit B: gatb (100700656); aspartyl-tRNA(Asn)/glutamyl-tRNA(Gln) amidotransferase subunit C: gatc (100707561).
L-Cysteine => L-Cysteinyl-tRNA(Cys). ATP + L-Cysteine + tRNA(Cys) <=> AMP + Diphosphate + L-Cysteinyl-tRNA(Cys) (R03650, EC 6.1.1.16). Catalysed by cysteinyl-tRNA synthetase: cars1 (100692200), cars2 (100697546).
L-Glutamine => Glutaminyl-tRNA. ATP + L-Glutamine + tRNA(Gln) <=> AMP + Diphosphate + Glutaminyl-tRNA (R03652, EC 6.1.1.18). Catalysed by glutaminyl-tRNA synthetase: qars1 (100690707).
Glutaminyl-tRNA => L-Glutamyl-tRNA(Gln). Glutaminyl-tRNA + L-Glutamate + Orthophosphate + ADP <=> L-Glutamyl-tRNA(Gln) + L-Glutamine + ATP + H2O (R03905, EC 6.3.5.7). Catalysed by aspartyl-tRNA(Asn)/glutamyl-tRNA(Gln) amidotransferase subunit A: qrsl1; aspartyl-tRNA(Asn)/glutamyl-tRNA(Gln) amidotransferase subunit B: gatb; aspartyl-tRNA(Asn)/glutamyl-tRNA(Gln) amidotransferase subunit C: gatc.
Glycine => Glycyl-tRNA(Gly). ATP + Glycine + tRNA(Gly) <=> AMP + Diphosphate + Glycyl-tRNA(Gly) (R03654, EC 6.1.1.14). Catalysed by glycyl-tRNA synthetase: 100709944, 100710207.
L-Histidine => L-Histidyl-tRNA(His). ATP + L-Histidine + tRNA(His) <=> AMP + Diphosphate + L-Histidyl-tRNA(His) (R03655, EC 6.1.1.21). Catalysed by histidyl-tRNA synthetase: hars (100695771).
L-Isoleucine => L-Isoleucyl-tRNA(Ile). ATP + L-Isoleucine + tRNA(Ile) <=> AMP + Diphosphate + L-Isoleucyl-tRNA(Ile) (R03656, EC 6.1.1.5). Catalysed by isoleucyl-tRNA synthetase: iars1 (100691135), iars2 (100708710).
L-Leucine => L-Leucyl-tRNA. ATP + L-Leucine + tRNA(Leu) <=> AMP + Diphosphate + L-Leucyl-tRNA (R03657, EC 6.1.1.4). Catalysed by leucyl-tRNA synthetase: lars1b (100691995), lars2 (100698609).
L-Lysine => L-Lysyl-tRNA. ATP + L-Lysine + tRNA(Lys) <=> AMP + Diphosphate + L-Lysyl-tRNA (R03658, EC 6.1.1.6). Catalysed by lysyl-tRNA synthetase, class II: kars1 (100689916).
L-Methionine => L-Methionyl-tRNA. ATP + L-Methionine + tRNA(Met) <=> AMP + Diphosphate + L-Methionyl-tRNA (R03659, EC 6.1.1.10). Catalysed by methionyl-tRNA synthetase: mars2 (100710663), mars1 (100710953).
L-Methionyl-tRNA + 10-Formyltetrahydrofolate <=> Tetrahydrofolate + N-Formylmethionyl-tRNA (R03940, EC 2.1.2.9). Catalysed by methionyl-tRNA formyltransferase: mtfmt (100709222).
L-Phenylalanine => L-Phenylalanyl-tRNA(Phe). ATP + L-Phenylalanine + tRNA(Phe) <=> AMP + Diphosphate + L-Phenylalanyl-tRNA(Phe) (R03660, EC 6.1.1.20). Catalysed by phenylalanyl-tRNA synthetase alpha chain: farsa (100704950); phenylalanyl-tRNA synthetase beta chain: farsb (100701141).
L-Proline => L-Prolyl-tRNA(Pro). ATP + L-Proline + tRNA(Pro) <=> AMP + Diphosphate + L-Prolyl-tRNA(Pro) (R03661, EC 6.1.1.15). Catalysed by prolyl-tRNA synthetase: pars2 (100692163); bifunctional glutamyl/prolyl-tRNA synthetase: eprs1 (100709836).
L-Serine => L-Seryl-tRNA(Ser). ATP + L-Serine + tRNA(Ser) <=> AMP + Diphosphate + L-Seryl-tRNA(Ser) (R03662, EC 6.1.1.11). Catalysed by seryl-tRNA synthetase: sars2 (100692360), sars1 (100693173).
L-Threonine => L-Threonyl-tRNA(Thr). ATP + L-Threonine + tRNA(Thr) <=> AMP + Diphosphate + L-Threonyl-tRNA(Thr) (R03663, EC 6.1.1.3). Catalysed by threonyl-tRNA synthetase: tars3 (100693747), tars1 (100694096), tars2 (100709798).
L-Tryptophan => L-Tryptophanyl-tRNA(Trp). ATP + L-Tryptophan + tRNA(Trp) <=> AMP + Diphosphate + L-Tryptophanyl-tRNA(Trp) (R03664, EC 6.1.1.2). Catalysed by tryptophanyl-tRNA synthetase: wars2 (100694638), wars1 (100707922).
L-Valine => L-Valyl-tRNA(Val). ATP + L-Valine + tRNA(Val) <=> AMP + Diphosphate + L-Valyl-tRNA(Val) (R03665, EC 6.1.1.9). Catalysed by valyl-tRNA synthetase: vars2 (100691583), vars1 (100693892).
L-Aspartate => L-Aspartyl-tRNA(Asp). tRNA(Asp) + L-Aspartate + ATP <=> L-Aspartyl-tRNA(Asp) + Diphosphate + AMP (R05577, EC 6.1.1.12). Catalysed by aspartyl-tRNA synthetase: dars2 (100710527); aspartyl-tRNA synthetase: dars1 (100703883).
L-Glutamate => L-Glutamyl-tRNA(Glu). tRNA(Glu) + L-Glutamate + ATP <=> L-Glutamyl-tRNA(Glu) + Diphosphate + AMP (R05578, EC 6.1.1.17). Catalysed by glutamyl-tRNA synthetase: ears2 (100696837); bifunctional glutamyl/prolyl-tRNA synthetase: eprs1.
L-Serine => L-Seryl-tRNA(Sec). ATP + L-Serine + tRNA(Sec) <=> AMP + Diphosphate + L-Seryl-tRNA(Sec) (R08218, EC 6.1.1.11). Catalysed by seryl-tRNA synthetase: sars2, sars1.
L-Seryl-tRNA(Sec) => O-Phosphoseryl-tRNA(Sec). L-Seryl-tRNA(Sec) + ATP <=> O-Phosphoseryl-tRNA(Sec) + ADP (R08223, EC 2.7.1.164). Catalysed by O-phosphoseryl-tRNA(Sec) kinase: pstk (100699733).
O-Phosphoseryl-tRNA(Sec) => L-Selenocysteinyl-tRNA(Sec). O-Phosphoseryl-tRNA(Sec) + Selenophosphoric acid + H2O <=> L-Selenocysteinyl-tRNA(Sec) + 2 Orthophosphate (R08224, EC 2.9.1.2). Catalysed by O-phospho-L-seryl-tRNASec:L-selenocysteinyl-tRNA synthase: sepsecs (100691589).

Other genes on the map:
KEH09_t08 (64988529): tRNA Ala [K14218]
KEH09_t16 (64988519): tRNA Arg [K14219]
KEH09_t09 (64988530): tRNA Asn [K14220]
KEH09_t13 (64988533): tRNA Asp [K14221]
KEH09_t10 (64988531): tRNA Cys [K14222]
KEH09_t05 (64988527): tRNA Gln [K14223]
KEH09_t20 (64988521): tRNA Glu [K14224]
KEH09_t15 (64988518): tRNA Gly [K14225]
KEH09_t17 (64988520): tRNA His [K14226]
KEH09_t04 (64988514): tRNA Ile [K14227]
KEH09_t14 (64988517): tRNA Lys [K14229]
KEH09_t06 (64988528): tRNA Met [K14230]
KEH09_t01 (64988537): tRNA Phe [K14231]
KEH09_t22 (64988536): tRNA Pro [K14232]
KEH09_t07 (64988515): tRNA Trp [K14235]
KEH09_t11 (64988532): tRNA Tyr [K14236]
